Non-homologous end-joining - Hyaena hyaena (striped hyena)
KEGG pathway hhv03450
Organism: Hyaena hyaena (striped hyena) (Eukaryotes > Animals > Mammals > Carnivora)
Genes are placed on KEGG's reference pathway by orthology. The organism may not use every step.
Class: Genetic Information Processing > Replication and repair

Nonhomologous end joining (NHEJ) eliminates DNA double-strand breaks (DSBs) by direct ligation. NHEJ involves binding of the KU heterodimer to double-stranded DNA ends, recruitment of DNA-PKcs (MRX complex in yeast), processing of ends, and recruitment of the DNA ligase IV (LIG4)-XRCC4 complex, which brings about ligation. A recent study shows that bacteria accomplish NHEJ using just two proteins (Ku and DNA ligase), whereas eukaryotes require many factors. NHEJ repairs DSBs at all stages of the cell cycle, bringing about the ligation of two DNA DSBs without the need for sequence homology, and so is error-prone.

Genes
  DNTT (120230554): DNA nucleotidylexotransferase isoform X1 [K00977; EC 2.7.7.31]
  POLL (120243201): DNA polymerase lambda isoform X1 [K03512; EC 2.7.7.7, 4.2.99.-]
  POLM (120238931): DNA-directed DNA/RNA polymerase mu isoform X1 [K03513; EC 2.7.7.7]
  FEN1 (120246183): flap endonuclease 1 [K04799; EC 3.1.-.-]
  PRKDC (120225456): DNA-dependent protein kinase catalytic subunit [K06642; EC 2.7.11.1]
  LIG4 (120228367): DNA ligase 4 [K10777; EC 6.5.1.1]
  MRE11 (120247190): double-strand break repair protein MRE11 [K10865]
  RAD50 (120245480): DNA repair protein RAD50 [K10866; EC 3.6.-.-]
  XRCC6 (120234587): X-ray repair cross-complementing protein 6 isoform X1 [K10884]
  XRCC5 (120232430): X-ray repair cross-complementing protein 5 [K10885]
  XRCC4 (120237664): DNA repair protein XRCC4 isoform X1 [K10886]
  DCLRE1C (120236932): protein artemis isoform X1 [K10887; EC 3.1.-.-]
  NHEJ1 (120232459): non-homologous end-joining factor 1 isoform X1 [K10980]
